Pathway: Bacterial secretion system - Iocasia frigidifontis
KEGG pathway ifn03070
Organism: Iocasia frigidifontis (Prokaryotes > Bacteria > Clostridia > Iocasia)
Derived from the reference map by orthology, which does not show that the pathway is active here.
Class: Environmental Information Processing > Membrane transport

## Genes
  GM661_03775: type II secretion system F family protein [K02455]
  gspG (GM661_03780): type II secretion system major pseudopilin GspG [K02456]
  GM661_11530: prepilin-type N-terminal cleavage/methylation domain-containing protein [K02456]
  GM661_03785: hypothetical protein [K02457]
  GM661_11520: prepilin-type N-terminal cleavage/methylation domain-containing protein [K02457]
  GM661_03795: prepilin-type N-terminal cleavage/methylation domain-containing protein [K02458]
  pilO (GM661_11490): type 4a pilus biogenesis protein PilO [K02462]
  gspE (GM661_03770): type II secretion system ATPase GspE [K02454; EC 7.4.2.8]
  secD (GM661_08410): protein translocase subunit SecD [K03072]
  secF (GM661_08415): protein translocase subunit SecF [K03074]
  secE (GM661_15800): preprotein translocase subunit SecE [K03073]
  secG (GM661_03310): preprotein translocase subunit SecG [K03075]
  secY (GM661_15635): preprotein translocase subunit SecY [K03076]
  yajC (GM661_08400): preprotein translocase subunit YajC [K03210]
  yidC (GM661_18860): membrane protein insertase YidC [K03217]
  secA (GM661_02900): preprotein translocase subunit SecA [K03070; EC 7.4.2.8]
  ftsY (GM661_11050): signal recognition particle-docking protein FtsY [K03110]
  GM661_11020: signal recognition particle protein [K03106; EC 3.6.5.4]
